Organism: Viridibacillus arenosi FSL R5-213. Proteins placed by automatic annotation (unreviewed entries).

Sub-pathway: AMP from IMP
Step 1 of 2: adenylosuccinate synthase (EC 6.3.4.4). Genes: purA (C176_00745, W4F6N0)
  IMP + L-aspartate + GTP = N(6)-(1,2-dicarboxyethyl)-AMP + GDP + phosphate + 2 H(+) [RHEA:15753]
Step 2 of 2: adenylosuccinate lyase (EC 4.3.2.2). Genes: C176_00545 (W4F999)
  (2S)-2-[5-amino-1-(5-phospho-beta-D-ribosyl)imidazole-4-carboxamido]succinate = 5-amino-1-(5-phospho-beta-D-ribosyl)imidazole-4-carboxamide + fumarate [RHEA:23920]
  N(6)-(1,2-dicarboxyethyl)-AMP = fumarate + AMP [RHEA:16853]

Pathway: AMP biosynthesis via de novo pathway (purine metabolism) in Viridibacillus arenosi FSL R5-213.
